DNA damage response > homologous recombination repair (HR) > Smc5-Smc6 complex > NSE5-NSE6 subcomplex
Chara braunii, MapMan bin assignment (PLAZA 5.0)

Identifier: 14.3.6.3
Parent bin: DNA damage response > homologous recombination repair (HR) > Smc5-Smc6 complex
Child terms with annotated genes: DNA damage response > homologous recombination repair (HR) > Smc5-Smc6 complex > NSE5-NSE6 subcomplex > component NSE5 (1)

DNA damage response > homologous recombination repair (HR) > Smc5-Smc6 complex > NSE5-NSE6 subcomplex > component NSE5 (1):
CBR_g12009
